MapMan bin: Protein translocation > endoplasmic reticulum > co-translational insertion system > Sec61 subcomplex
Species: Schrenkiella parvula
Database: MapMan bin assignment (PLAZA 5.0)
Identifier: 23.3.1.3
Parent bin: Protein translocation > endoplasmic reticulum > co-translational insertion system
Child terms with annotated genes: Protein translocation > endoplasmic reticulum > co-translational insertion system > Sec61 subcomplex > subunit alpha (2); Protein translocation > endoplasmic reticulum > co-translational insertion system > Sec61 subcomplex > subunit beta (3); Protein translocation > endoplasmic reticulum > co-translational insertion system > Sec61 subcomplex > subunit gamma (3)

Protein translocation > endoplasmic reticulum > co-translational insertion system > Sec61 subcomplex > subunit alpha (2):
- Sp4g16530
- Sp1g25250

Protein translocation > endoplasmic reticulum > co-translational insertion system > Sec61 subcomplex > subunit beta (3):
Sp4g27130, Sp5g02680, Sp6g22050

Protein translocation > endoplasmic reticulum > co-translational insertion system > Sec61 subcomplex > subunit gamma (3):
- Sp7g22900
- Sp5g13410
- Sp6g12640
